mTOR signaling pathway - Balearica regulorum gibbericeps (East African grey crowned-crane)
KEGG pathway breg04150
Organism: Balearica regulorum gibbericeps (East African grey crowned-crane) (Eukaryotes > Animals > Birds > other Neoaves)
Projected from a reference pathway through KEGG orthologs, so not all of it need apply to this organism.
Class: Environmental Information Processing > Signal transduction

The mammalian (mechanistic) target of rapamycin (mTOR) is a highly conserved serine/threonine protein kinase, which exists in two complexes termed mTOR complex 1 (mTORC1) and 2 (mTORC2). mTORC1 contains mTOR, Raptor, PRAS40, Deptor, mLST8, Tel2 and Tti1. mTORC1 is activated by the presence of growth factors, amino acids, energy status, stress and oxygen levels to regulate several biological processes, including lipid metabolism, autophagy, protein synthesis and ribosome biogenesis. On the other hand, mTORC2, which consists of mTOR, mSin1, Rictor, Protor, Deptor, mLST8, Tel2 and Tti1, responds to growth factors and controls cytoskeletal organization, metabolism and survival.

Interactions and regulation (reference wiring, genes placed by orthology):
MIOS group (MIOS, SEH1L, WDR24, WDR59, SEC13) inhibits DEPDC5/NPRL2/NPRL3.
DEPDC5/NPRL2/NPRL3 inhibits 104630758 [RRAGA_B].
104630758 [RRAGA_B] binds RRAGC/RRAGD.
AMP activates PRKAA2/PRKAA1.
PRKAA2/PRKAA1 activates the complex of TSC1/TSC2 + TBC1D7 by phosphorylation.
PRKAA2/PRKAA1 inhibits MTOR by phosphorylation.
The complex of TSC1/TSC2 + TBC1D7 inhibits RHEB.
RHEB activates MTOR.
MTOR binds MLST8, TELO2, RPTOR and TTI1.
MTOR activates CLIP1, GRB10, LPIN2/LPIN1 and RPS6KB1 by phosphorylation.
MTOR inhibits ULK1/ULK2 and EIF4EBP1 by phosphorylation.
TELO2 binds TTI1.
EIF4EBP1 inhibits EIF4E/EIF4E1B/EIF4E2.
RPS6KB1 activates EIF4B and RPS6 by phosphorylation.
The complex of STK11 + STRADA/STRADB + CAB39/CAB39L activates PRKAA2/PRKAA1 by phosphorylation.
SLC38A9 activates LAMTOR2/LAMTOR3.
LAMTOR2/LAMTOR3 activates the complex of 104630758 [RRAGA_B] + RRAGC/RRAGD.
The complex of 104630758 [RRAGA_B] + RRAGC/RRAGD activates MTOR.
ATP6V1A group (ATP6V1A, ATP6V1B2, ATP6V1C1, ATP6V1C2, ATP6V1D, ATP6V1E1, ATP6V1G1, ATP6V1G3, ATP6V1H) activates LAMTOR2/LAMTOR3.
FNIP1/FNIP2 binds FLCN.
The complex of FLCN + FNIP1/FNIP2 activates the complex of 104630758 [RRAGA_B] + RRAGC/RRAGD.
SKP2 inhibits 104630758 [RRAGA_B] by ubiquitination.
RNF152 inhibits 104630758 [RRAGA_B] by ubiquitination.
WNT2 group (WNT2, WNT3, WNT3A, WNT4, WNT5B, WNT6, WNT7A, WNT7B, WNT8A, WNT8B, WNT9A, WNT9B, WNT10A, WNT11, WNT16, 104639746 [WNT4], 104641184 [WNT11]) activates FZD7 group (FZD7, FZD2, FZD3, FZD4, FZD5, FZD6, FZD10).
FZD7 group activates DVL1/DVL3.
DVL1/DVL3 inhibits GSK3B.
GSK3B activates the complex of TSC1/TSC2 + TBC1D7 by phosphorylation.
104630471 [TNFRSF1A] activates IKBKB.
IKBKB inhibits the complex of TSC1/TSC2 + TBC1D7 by phosphorylation.
DEPTOR/104642267 [DEPTOR] inhibits MTOR.
PTEN inhibits Phosphatidylinositol-3,4,5-trisphosphate by phosphorylation.
Phosphatidylinositol-3,4,5-trisphosphate activates PDPK1.
PDPK1 activates AKT2/AKT3/AKT1 by phosphorylation.
AKT2/AKT3/AKT1 activates CHUK.
AKT2/AKT3/AKT1 inhibits the complex of TSC1/TSC2 + TBC1D7 by phosphorylation.
CHUK activates MTOR by phosphorylation.
MTOR binds RICTOR.
MTOR activates RHOA, PRKCA and SGK1 by phosphorylation.
RICTOR binds MAPKAP1/104635174 [MAPKAP1] and 104637793 [PRR5].
IGF1/INS activates IGF1R/INSR.
IGF1R/INSR activates GRB2 and IRS1.
GRB2 activates SOS2/SOS1.
SOS2/SOS1 activates HRAS/KRAS/NRAS.
HRAS/KRAS/NRAS activates BRAF/RAF1.
BRAF/RAF1 activates MAP2K1/MAP2K2 by phosphorylation.
MAP2K1/MAP2K2 activates MAPK1 by phosphorylation.
MAPK1 activates RPS6KA6 group (RPS6KA6, RPS6KA3, RPS6KA2, RPS6KA1) by phosphorylation.
MAPK1 inhibits the complex of TSC1/TSC2 + TBC1D7 by phosphorylation.
RPS6KA6 group inhibits the complex of TSC1/TSC2 + TBC1D7 by phosphorylation.
IRS1 activates PIK3CD group (PIK3CD, PIK3CA, PIK3CB, PIK3R2, PIK3R1, PIK3R3, 104643797 [PIK3R1_2_3]) by phosphorylation.
PIK3CD group activates Phosphatidylinositol-3,4,5-trisphosphate.
PIK3CD group activates MTOR by phosphorylation.
GRB10 inhibits IGF1R/INSR.
RPS6KB1 inhibits IRS1 by phosphorylation.

Genes:
RICTOR (104629032): rapamycin-insensitive companion of mTOR [K08267]
EIF4E (104629104): translation initiation factor 4E [K03259]
TSC2 (104629116): LOW QUALITY PROTEIN: tuberin [K07207]
CLIP1 (104629425): CAP-Gly domain-containing linker protein 1 isoform X1 [K10421]
MAP2K2 (104629471): dual specificity mitogen-activated protein kinase kinase 2 [K04369; EC 2.7.12.2]
ULK2 (104629538): serine/threonine-protein kinase ULK2 [K08269; EC 2.7.11.1]
BRAF (104629609): serine/threonine-protein kinase B-raf [K04365; EC 2.7.11.1]
LPIN2 (104629640): phosphatidate phosphatase LPIN2 [K15728; EC 3.1.3.4]
RPS6KA6 (104629838): ribosomal protein S6 kinase alpha-6 [K04373; EC 2.7.11.1]
RPS6KB1 (104629851): ribosomal protein S6 kinase beta-1 [K04688; EC 2.7.11.1]
ATP6V1B2 (104629916): V-type proton ATPase subunit B, brain isoform [K02147]
LPIN1 (104629939): phosphatidate phosphatase LPIN1 [K15728; EC 3.1.3.4]
STRADA (104629957): STE20-related kinase adapter protein alpha [K08271]
IKBKB (104630091): inhibitor of nuclear factor kappa-B kinase subunit beta [K07209; EC 2.7.11.10]
PDPK1 (104630150): 3-phosphoinositide-dependent protein kinase 1 [K06276; EC 2.7.11.1]
EIF4E1B (104630184): translation initiation factor 4E [K03259]
WNT4 (104630187): protein Wnt-4 [K00408]
PRKAA2 (104630334): 5'-AMP-activated protein kinase catalytic subunit alpha-2 [K07198; EC 2.7.11.31]
RPS6 (104630348): 40S ribosomal protein S6 [K02991]
EIF4E2 (104630460): eukaryotic translation initiation factor 4E type 2 [K03259]
104630471: tumor necrosis factor receptor superfamily member 1A-like [K03158]
PRKAA1 (104630680): 5'-AMP-activated protein kinase catalytic subunit alpha-1 [K07198; EC 2.7.11.31]
104630758: Ras-related GTP-binding protein A/B [K16185]
ATP6V1E1 (104630812): V-type proton ATPase subunit E 1 [K02150]
SEC13 (104630839): LOW QUALITY PROTEIN: protein SEC13 homolog [K14004]
WNT10A (104630962): protein Wnt-10a [K01357]
LAMTOR3 (104631046): ragulator complex protein LAMTOR3 [K04370]
HRAS (104631064): GTPase HRas [K02833]
FZD4 (104631254): frizzled-4 [K02354]
FZD2 (104631408): frizzled-2 [K02235]
IGF1 (104631537): insulin-like growth factor I [K05459]
FZD6 (104632047): LOW QUALITY PROTEIN: frizzled-6 [K02376]
GSK3B (104632165): glycogen synthase kinase-3 beta [K03083; EC 2.7.11.26]
AKT2 (104632555): RAC-beta serine/threonine-protein kinase [K04456; EC 2.7.11.1]
TELO2 (104632701): telomere length regulation protein TEL2 homolog [K11137]
RAF1 (104632729): RAF proto-oncogene serine/threonine-protein kinase-like [K04366; EC 2.7.11.1]
WDR24 (104632998): WD repeat-containing protein 24 [K20408]
ATP6V1D (104633007): V-type proton ATPase subunit D [K02149]
WDR59 (104633056): WD repeat-containing protein 59 [K20409]
NPRL3 (104633271): nitrogen permease regulator 3-like protein isoform X1 [K20406]
RPS6KA3 (104633418): ribosomal protein S6 kinase alpha-3 isoform X1 [K04373; EC 2.7.11.1]
RNF152 (104633489): E3 ubiquitin-protein ligase RNF152 [K15705; EC 2.3.2.27]
PRKCA (104633825): protein kinase C alpha type [K02677; EC 2.7.11.13]
PTEN (104633922): phosphatidylinositol 3,4,5-trisphosphate 3-phosphatase and dual-specificity protein phosphatase PTEN [K01110; EC 3.1.3.16, 3.1.3.48, 3.1.3.67]
TTI1 (104633964): TELO2-interacting protein 1 homolog [K20403]
KRAS (104634279): GTPase KRas isoform X1 [K07827]
WNT6 (104634340): protein Wnt-6 [K00445]
PIK3R2 (104634362): LOW QUALITY PROTEIN: phosphatidylinositol 3-kinase regulatory subunit beta-like [K02649]
TBC1D7 (104634463): TBC1 domain family member 7 isoform X1 [K20396]
PIK3R1 (104634486): phosphatidylinositol 3-kinase regulatory subunit alpha isoform X1 [K02649]
SOS2 (104634926): LOW QUALITY PROTEIN: son of sevenless homolog 2 [K03099]
FNIP1 (104634973): folliculin-interacting protein 1 [K20400]
NRAS (104635027): GTPase NRas [K07828]
RHEB (104635108): GTP-binding protein Rheb [K07208]
104635174: target of rapamycin complex 2 subunit MAPKAP1/AVO1 [K20410]
WNT16 (104635211): protein Wnt-16 [K01558]
AKT3 (104635541): RAC-gamma serine/threonine-protein kinase [K04456; EC 2.7.11.1]
DEPDC5 (104635594): DEP domain-containing protein 5 isoform X1 [K20404]
EIF4EBP1 (104635648): eukaryotic translation initiation factor 4E-binding protein 1 [K07205]
MIOS (104635999): WD repeat-containing protein mio [K20407]
PIK3CD (104636125): LOW QUALITY PROTEIN: phosphatidylinositol 4,5-bisphosphate 3-kinase catalytic subunit delta isoform [K00922; EC 2.7.1.153]
ATP6V1G1 (104636265): V-type proton ATPase subunit G 1 [K02152]
WNT2 (104636302): protein Wnt-2 [K00182]
SGK1 (104636346): LOW QUALITY PROTEIN: serine/threonine-protein kinase Sgk1 [K13302; EC 2.7.11.1]
RPS6KA2 (104636508): ribosomal protein S6 kinase alpha-2 [K04373; EC 2.7.11.1]
WNT9A (104636524): protein Wnt-9a [K01064]
STRADB (104636576): STE20-related kinase adapter protein beta [K17532]
IGF1R (104636598): insulin-like growth factor 1 receptor [K05087; EC 2.7.10.1]
PIK3CA (104636734): LOW QUALITY PROTEIN: phosphatidylinositol 4,5-bisphosphate 3-kinase catalytic subunit alpha isoform [K00922; EC 2.7.1.153]
SEH1L (104636752): nucleoporin SEH1 [K14299]
SLC7A5 (104636781): large neutral amino acids transporter small subunit 1 [K13780]
MTOR (104637165): serine/threonine-protein kinase mTOR [K07203; EC 2.7.11.1]
ATP6V1C1 (104637246): V-type proton ATPase subunit C 1 [K02148]
PIK3CB (104637393): phosphatidylinositol 4,5-bisphosphate 3-kinase catalytic subunit beta isoform [K00922; EC 2.7.1.153]
FZD10 (104637643): frizzled-10 [K02842]
WNT9B (104637768): protein Wnt-9b [K01064]
FZD7 (104637779): frizzled 1/7 [K02432]
104637793: proline-rich protein 5-like [K20411]
GRB2 (104638031): SH3 domain-containing protein 21 isoform X1 [K04364]
ATP6V1C2 (104638158): V-type proton ATPase subunit C 2 [K02148]
WNT5B (104638281): protein Wnt-5b [K00444]
INSR (104638295): insulin receptor isoform X1 [K04527; EC 2.7.10.1]
FZD3 (104638475): frizzled-3 [K02329]
DVL1 (104638587): LOW QUALITY PROTEIN: segment polarity protein dishevelled homolog DVL-1 [K02353]
NPRL2 (104638676): nitrogen permease regulator 2-like protein [K20405]
RPTOR (104638702): regulatory-associated protein of mTOR [K07204]
FLCN (104638743): folliculin [K09594]
WNT11 (104638910): protein Wnt-11 [K01384]
CASTOR2 (104639001): cytosolic arginine sensor for mTORC1 subunit 2 [K23081]
RPS6KA1 (104639356): ribosomal protein S6 kinase alpha-1 [K04373; EC 2.7.11.1]
RRAGC (104639360): ras-related GTP-binding protein C [K16186]
INS (104639471): insulin [K04526]
SLC38A9 (104639606): putative sodium-coupled neutral amino acid transporter 9 [K14995]
WNT7A (104639670): protein Wnt-7a [K00572]
EIF4B (104639745): eukaryotic translation initiation factor 4B [K03258]
104639746: wingless-type MMTV integration site family, member 4 [K00408]
IRS1 (104639857): insulin receptor substrate 1 [K16172]
MAP2K1 (104639949): dual specificity mitogen-activated protein kinase kinase 1 [K04368; EC 2.7.12.2]
WNT3 (104640067): wingless-type MMTV integration site family, member 3 [K00312]
WNT8A (104640103): LOW QUALITY PROTEIN: protein Wnt-8a [K00714]
AKT1 (104640250): RAC-alpha serine/threonine-protein kinase [K04456; EC 2.7.11.1]
SKP2 (104640402): S-phase kinase-associated protein 2 [K03875]
WNT7B (104640417): protein Wnt-7b [K00572]
ULK1 (104640452): LOW QUALITY PROTEIN: serine/threonine-protein kinase ULK1 [K21357; EC 2.7.11.1]
PIK3R3 (104641031): phosphatidylinositol 3-kinase regulatory subunit gamma [K02649]
104641184: wingless-type MMTV integration site family, member 11 [K01384]
DVL3 (104641202): segment polarity protein dishevelled [K02353]
MAPK1 (104641266): LOW QUALITY PROTEIN: mitogen-activated protein kinase 1-like [K04371; EC 2.7.11.24]
CAB39 (104641288): calcium-binding protein 39 [K08272]
RHOA (104641328): transforming protein RhoA [K04513]
CAB39L (104641474): calcium-binding protein 39-like [K08272]
RRAGD (104641477): ras-related GTP-binding protein D [K16186]
STK11 (104641582): serine/threonine-protein kinase STK11 [K07298; EC 2.7.11.1]
LAMTOR2 (104641622): ragulator complex protein LAMTOR2 [K20398]
ATP6V1G3 (104641855): V-type proton ATPase subunit G 3 isoform X1 [K02152]
MAPKAP1 (104642260): target of rapamycin complex 2 subunit MAPKAP1/AVO1 [K20410]
104642267: DEP domain-containing mTOR-interacting protein-like [K20402]
CHUK (104642304): inhibitor of nuclear factor kappa-B kinase subunit alpha [K04467; EC 2.7.11.10]
WNT3A (104642654): wingless-type MMTV integration site family, member 3 [K00312]
TSC1 (104642858): hamartin isoform X1 [K07206]
FZD5 (104642916): frizzled 5/8 [K02375]
WNT8B (104643026): protein Wnt-8b [K00714]
ATP6V1H (104643168): V-type proton ATPase subunit H [K02144]
FNIP2 (104643330): folliculin-interacting protein 2 [K20401]
ATP6V1A (104643560): V-type proton ATPase catalytic subunit A [K02145; EC 7.1.2.2]
GRB10 (104643717): growth factor receptor-bound protein 10 [K20064]
SOS1 (104643786): son of sevenless homolog 1 [K03099]
104643797: phosphatidylinositol 3-kinase regulatory subunit alpha-like [K02649]
MLST8 (104643920): target of rapamycin complex subunit LST8 [K08266]
DEPTOR (104644045): DEP domain-containing mTOR-interacting protein [K20402]

Compounds on the reference map, across all species:
AMP; L-Arginine; L-Leucine; Phosphatidylinositol-3,4,5-trisphosphate

Related pathways:
Glycerolipid metabolism; MAPK signaling pathway; Autophagy - animal; Regulation of actin cytoskeleton; Insulin signaling pathway
